EMBL GEMs Pseudomonas fulva 12 X: Glycolysis / Gluconeogenesis
Organism: Pseudomonas fulva 12 X
19 reactions and 23 genes.
The model file names no subsystems; reactions are grouped by the subsystem or pathway that their identifiers have in BiGG, VMH, KEGG or MetaCyc, so a group may be only a fragment of its pathway.

1. Alcohol dehydrogenase (ethanol, NADP), EC 1.1.1.1, 1.1.1.184, 1.1.1.2
   Ethanol + NADP+ <=> Acetaldehyde + H+ + NADPH  (cytosol)
   Genes: WP_013790509.1 or WP_013790728.1

2. Enolase, EC 4.2.1.11
   D-Glycerate 2-phosphate <=> H2O + Phosphoenolpyruvate  (cytosol)
   Genes: WP_013792498.1

3. Pyruvate kinase, EC 2.7.1.40
   ADP + H+ + Phosphoenolpyruvate => ATP + Pyruvate  (cytosol)
   Genes: WP_013789573.1 or WP_013790425.1

4. Pyruvate dehydrogenase, EC 2.3.1.12
   CoA + NAD+ + Pyruvate => Acetyl-CoA + CO2 + NADH  (cytosol)
   Genes: WP_013791584.1 and WP_013793267.1 and WP_013793268.1

5. Phosphoenolpyruvate synthase, EC 2.7.9.2
   ATP + H2O + Pyruvate => AMP + 2 H+ + Phosphoenolpyruvate + Phosphate  (cytosol)
   Genes: WP_013791628.1

6. Fructose-bisphosphate aldolase, EC 4.1.2.13
   D-Fructose 1,6-bisphosphate <=> Dihydroxyacetone phosphate + Glyceraldehyde 3-phosphate  (cytosol)
   Genes: WP_013789476.1

7. Triose-phosphate isomerase, EC 5.3.1.1
   Dihydroxyacetone phosphate <=> Glyceraldehyde 3-phosphate  (cytosol)
   Genes: WP_013792674.1

8. Glyceraldehyde-3-phosphate dehydrogenase, EC 1.2.1.59
   Glyceraldehyde 3-phosphate + NAD+ + Phosphate <=> 3-Phospho-D-glyceroyl phosphate + H+ + NADH  (cytosol)
   Genes: WP_013791159.1 or WP_013791998.1

9. Phosphoglycerate kinase, EC 2.7.2.3
   3-Phospho-D-glycerate + ATP <=> 3-Phospho-D-glyceroyl phosphate + ADP  (cytosol)
   Genes: WP_041706193.1

10. Fructose-bisphosphatase, EC 3.1.3.11
   D-Fructose 1,6-bisphosphate + H2O => D-Fructose 6-phosphate + Phosphate  (cytosol)
   Genes: WP_013792956.1

11. Glucose-6-phosphate isomerase, EC 5.3.1.9
   D-Glucose 6-phosphate <=> D-Fructose 6-phosphate  (cytosol)
   Genes: WP_013790063.1

12. Hexokinase (D-glucose:ATP), EC 2.7.1.2
   ATP + D-Glucose => ADP + D-Glucose 6-phosphate + H+  (cytosol)
   Genes: WP_013791161.1

13. Phosphoglycerate mutase, EC 5.4.2.12
   D-Glycerate 2-phosphate <=> 3-Phospho-D-glycerate  (cytosol)
   Genes: WP_013790809.1 or WP_013792985.1

14. 1,4-alpha-glucan branching enzyme (glycogen -> bglycogen), EC 2.4.1.18
   Glycogen => Branching glycogen  (cytosol)
   Genes: WP_013791904.1

15. Glycogen phosphorylase, EC 2.4.1.1
   Branching glycogen + Phosphate => D-Glucose 1-phosphate  (cytosol)
   Genes: WP_013791915.1

16. Glucose-1-phosphate adenylyltransferase, EC 2.7.7.27
   ATP + D-Glucose 1-phosphate + H+ => ADPglucose + Diphosphate  (cytosol)

17. Glycogen synthase (ADPGlc), EC 2.4.1.21
   ADPglucose => ADP + Glycogen + H+  (cytosol)
   Genes: WP_013791880.1

18. Glycogen phosphorylase
   Glycogen + Phosphate => D-Glucose 1-phosphate  (cytosol)
   Genes: WP_013791915.1

19. Glycogen debranching enzyme (bglycogen -> glycogen), EC 2.4.1.18
   Branching glycogen => Glycogen  (cytosol)
   Genes: WP_013791885.1

Genes: WP_013790509.1, WP_013790728.1, WP_013792498.1, WP_013789476.1, WP_013792956.1, WP_013791159.1, WP_013791998.1, WP_013791904.1, WP_013791915.1, WP_013791880.1, WP_013791885.1, WP_013791161.1, WP_013791584.1, WP_013793267.1, WP_013793268.1, WP_013790063.1, WP_041706193.1, WP_013790809.1, WP_013792985.1, WP_013791628.1, WP_013789573.1, WP_013790425.1, WP_013792674.1